A KEGG organism pathway
Organism: Rhizobium leguminosarum bv. trifolii CB782 (Prokaryotes > Bacteria > Alphaproteobacteria > Rhizobium)
Genes are placed on KEGG's reference pathway by orthology. The organism may not use every step.

Reactions
- Palmitoyl-CoA => Hexadecanoic acid. Palmitoyl-CoA + H2O <=> CoA + Hexadecanoic acid (R01274, EC 3.1.2.2, 3.1.2.20, 3.1.2.-). Catalysed by acyl-CoA thioesterase I: RLEG12_26125, RLEG12_30165; acyl-CoA thioesterase II: RLEG12_30375; acyl-CoA thioesterase: RLEG12_22465.

This pathway is Biosynthesis of unsaturated fatty acids - Rhizobium leguminosarum bv. trifolii CB782.
KEGG pathway rlu01040
Class: Metabolism > Lipid metabolism
